RNA processing > RNA homeostasis > Exon Junction complex (EJC) > peripheral components > component PININ
Chenopodium quinoa, MapMan bin assignment (MapMan store resource 546)

Identifier: 16.4.5.2.5
Parent bin: RNA processing > RNA homeostasis > Exon Junction complex (EJC) > peripheral components

Genes assigned to this bin (3):
- aur62018227-ra
- aur62025851-ra
- aur62029865-ra
